EMBL GEMs Quasibacillus thermotolerans SGZ 8: genome-scale metabolic model of Quasibacillus thermotolerans SGZ 8
Built automatically with CarveMe from the RefSeq genome (Machado et al. 2018, PMID 30192979).

The model has 1346 reactions, 960 metabolites and 790 genes. Metabolites by compartment: cytosol 671, extracellular space 162, periplasm 127.
The model file names no subsystems; reactions are grouped by the subsystem or pathway that their identifiers have in BiGG, VMH, KEGG or MetaCyc, so a group may be only a fragment of its pathway.

Subsystems (reactions, genes):
- Exchange and demand reactions: 163, 0
- Nucleotide Salvage Pathway: 98, 54
- Cofactor and Prosthetic Group Biosynthesis: 97, 92
- Transport, Inner Membrane: 84, 36
- Transport: 77, 82
- Alternate Carbon Metabolism: 76, 71
- Transport, Outer Membrane Porin: 66, 1
- Glycerophospholipid metabolism: 50, 11
- Cell Envelope Biosynthesis: 46, 28
- Membrane Lipid Metabolism: 44, 25
- Transport, extracellular: 41, 46
- Arginine and proline metabolism: 29, 39
- Amino acids and related molecules: 26, 23
- Transport, Outer Membrane: 20, 1
- Methionine Metabolism: 20, 15
- Tyrosine, Tryptophan, and Phenylalanine Metabolism: 20, 21
- Valine, leucine, and isoleucine metabolism: 19, 16
- Purine and Pyrimidine Biosynthesis: 19, 21
- Reactions with no subsystem: 19, 17
- Glycolysis / Gluconeogenesis: 15, 16
- Aromatic Compound degradation: 14, 7
- Cysteine Metabolism: 13, 17
- Threonine and Lysine Metabolism: 13, 20
- Citric Acid Cycle: 12, 20
- Carbohydrates and related molecules: 12, 12
- Inorganic Ion Transport and Metabolism: 12, 4
- Oxidative Phosphorylation: 12, 20
- Glycine and Serine Metabolism: 9, 13
- Pyruvate metabolism: 8, 12
- Folate Metabolism: 8, 9
- Valine, leucine and isoleucine degradation: 7, 9
- Anaplerotic Reactions: 7, 8
- Nucleotides and nucleic acids: 7, 5
- 4 hydroxyphenylacetate catabolism: 6, 4
- Lipids: 6, 7
- Alanine and Aspartate Metabolism: 6, 9
- Methylglyoxal Metabolism: 6, 9
- Histidine metabolism: 6, 7
- Pentose phosphate pathway: 6, 5
- Aromatic Compounds Degradation, B Ketoadipate pathway: 5, 2
- Aromatic Compounds Degradation, Toluene Pathway: 5, 5
- Coenzymes and prosthetic groups: 5, 6
- Lysine metabolism: 5, 3
- Glutamate metabolism: 5, 7
- Nitrogen metabolism: 5, 1
- Nucleotide Metabolism: 4, 4
- Amino Acid Metabolism: 4, 4
- Glycerolipid metabolism: 4, 9
- Pyrimidine metabolism: 4, 3
- Fatty acid activation: 4, 5
- Phosphate and sulfur: 4, 2
- Glyoxylate and dicarboxylate metabolism: 4, 5
- Fatty Acid Degradation: 3, 10
- Butanoate metabolism: 3, 3
- Sulfur metabolism: 3, 2
- Fatty Acid Metabolism: 3, 1
- Pyrimidine catabolism: 3, 1
- Membrane bioenergetics: 3, 5
- Glyoxylate Metabolism: 3, 4
- TCA cycle: 3, 5
- Central Metabolism: 2, 4
- Vitamins and Cofactor Biosynthesis: 2, 2
- Propanoate metabolism: 2, 4
- Glycine, serine and threonine metabolism: 2, 4
- Alternate Carbon and Nitrogen source, Amines and Polyamines Metabolism: 2, 2
- Other Amino Acid Metabolism: 2, 2
- Folate biosynthesis: 2, 2
- Riboflavin metabolism: 2, 2
- Putative Transporters: 2, 2
- Tyrosine metabolism: 2, 3
- NAD Metabolism: 2, 4
- Biomass and maintenance functions: 2, 3
- Gluconeogenesis: 2, 0
- Ubiquinone and other terpenoid-quinone biosynthesis: 1, 1
- Benzoate degradation: 1, 3
- Urea cycle and metabolism of amino groups: 1, 1
- Aminosugars metabolism: 1, 0
- Carbohydrate Metabolism: 1, 0
- Vitamins & Cofactor Biosynthesis: 1, 1
- Alternate Carbon, Butanediol Metabolism: 1, 7
- Purine metabolism (De novo): 1, 2
- Stickland Reaction: 1, 1
- Redox Metabolism: 1, 3
- Ubiquinone Biosynthesis: 1, 1
- Other function: 1, 1
- Fructose and mannose metabolism: 1, 1
- Methane metabolism: 1, 4
- Energy Metabolism: 1, 0
- Respiratory chain: 1, 0
- Galactose metabolism: 1, 0
- One carbon pool by folate: 1, 2
- Calvin cycle/Pentose phosphate pathway: 1, 1
- Glutathione metabolism: 1, 2
- Terpenoid backbone biosynthesis: 1, 1
- Channel-type facilitator: 1, 6
- Murein Recycling: 1, 1
- Inositol phosphate metabolism: 1, 1
- 1 2 Propanediol Catabolism: 1, 1
- Nicotinate and nicotinamide metabolism: 1, 1
- Purine metabolism: 1, 1
- Other: 1, 0
- Respiration: 1, 1
- Raffinose Metabolism: 1, 1
- Nucleotides: 1, 1
- Glycogen and sucrose metabolism: 1, 0
- Oxidoreduction of electron transfer metabolites: 1, 1
- SUCC transport: 1, 1
- SUC transport: 1, 0
- Cofactor and Prosthetic Group Metabolism: 1, 4
- Thiamine metabolism: 1, 1
- Tryptophan metabolism: 1, 3
- Aminosugar metabolism: 1, 1

Biomass reaction Biomass reaction: 0.000215957 10-Formyltetrahydrofolate + 0.497466 L-Alanine + 0.000215957 S-Adenosyl-L-methionine + 0.286451 L-Arginine + 0.233442 L-Asparagine + 0.233442 L-Aspartate + 52.4155 ATP + 0.00504062 Calcium + 0.00504062 Chloride + 0.000557809 Coenzyme A + 9.68419e-05 Co2+ + 0.129292 CTP + 0.000686609 Cu2+ + 0.0886878 L-Cysteine + 0.0253397 DATP + 0.0261638 DCTP + 0.0261638 DGTP + 0.0253397 DTTP + 0.000215957 Flavin adenine dinucleotide oxidized + 0.00650293 Fe2+ + 0.00756142 Fe3+ + 0.254849 L-Glutamine + 0.254849 L-Glutamate + 0.59329 Glycine + 0.208303 GTP + 47.0666 H2O + 0.0917461 L-Histidine + 0.281354 L-Isoleucine + 0.189029 Potassium + 0.436303 L-Leucine + 0.332324 L-Lysine + 0.148832 L-Methionine + 0.00840103 Magnesium + 0.000215957 5,10-Methylenetetrahydrofolate + 0.000669178 Mn2+ + 9.68419e-05 Menaquinol 8 + 0.00177318 Nicotinamide adenine dinucleotide + 0.000432883 Nicotinamide adenine dinucleotide phosphate + 0.179414 L-Phenylalanine + 0.214074 L-Proline + 0.000215957 Pyridoxal 5'-phosphate + 0.000215957 Riboflavin + 0.208977 L-Serine + 0.004201 Sulfate + 0.000215957 5,6,7,8-Tetrahydrofolate + 0.000215957 Thiamine diphosphate + 0.245675 L-Threonine + 0.0550478 L-Tryptophan + 0.133541 L-Tyrosine + 0.0968419 Undecaprenyl-diphospho-N-acetylmuramoyl-(N-acetylglucosamine)-L-ala-D-glu-meso-2,6-diaminopimeloyl-D-ala-D-ala + 0.139553 UTP + 0.409798 L-Valine + 0.000330231 Zinc => 52.2462 ADP + 52.2462 H+ + 52.242 Phosphate + 0.749462 Diphosphate